A KEGG organism pathway
Organism: Sideroxydans lithotrophicus (Prokaryotes > Bacteria > Betaproteobacteria > Sideroxydans)
The steps and any description are KEGG's general ones. This genome's genes are matched to them by orthology.

Reactions:
  L-Glutamate => gamma-L-Glutamyl-L-cysteine. ATP + L-Glutamate + L-Cysteine <=> ADP + Orthophosphate + gamma-L-Glutamyl-L-cysteine (R00894, EC 6.3.2.2). Catalysed by glutamate---cysteine ligase: Slit_0100.
  Cys-Gly => Glycine + L-Cysteine. Cys-Gly + H2O <=> L-Cysteine + Glycine (R00899, EC 3.4.11.1, 3.4.13.-). Catalysed by leucyl aminopeptidase: Slit_2410, Slit_2519; dipeptidase D: Slit_1235.
  R-S-Cysteinylglycine => S-Substituted L-cysteine + Glycine. R-S-Cysteinylglycine + H2O <=> S-Substituted L-cysteine + Glycine (R04951, EC 3.4.11.1, 3.4.13.-). Catalysed by leucyl aminopeptidase: Slit_2410, Slit_2519; dipeptidase D: Slit_1235.
  NADP+ => NADPH. Isocitrate + NADP+ <=> 2-Oxoglutarate + CO2 + NADPH + H+ (R00267, EC 1.1.1.42). Catalysed by isocitrate dehydrogenase: Slit_0968.
  NADP+ => NADPH. 6-Phospho-D-gluconate + NADP+ <=> D-Ribulose 5-phosphate + CO2 + NADPH + H+ (R01528, EC 1.1.1.44). Catalysed by 6-phosphogluconate dehydrogenase: Slit_0394.
  NADP+ => NADPH. beta-D-Glucose 6-phosphate + NADP+ <=> D-Glucono-1,5-lactone 6-phosphate + NADPH + H+ (R02736, EC 1.1.1.363, 1.1.1.49). Catalysed by glucose-6-phosphate 1-dehydrogenase: Slit_0395.
  Putrescine => Spermidine. S-Adenosylmethioninamine + Putrescine <=> 5'-Methylthioadenosine + Spermidine (R01920, EC 2.5.1.16). Catalysed by spermidine synthase: Slit_2028.
  Cadaverine => Aminopropylcadaverine. S-Adenosylmethioninamine + Cadaverine <=> 5'-Methylthioadenosine + Aminopropylcadaverine (R08359, EC 2.5.1.16). Catalysed by spermidine synthase: Slit_2028.

Other genes on the map:
  [EC:3.4.13.-]

Compounds on the reference map, across all species:
NADPH; NADP+; Acetyl-CoA; L-Glutamate; Glycine; Glutathione; Ascorbate; L-Ornithine; L-Cysteine; Glutathione disulfide; Putrescine; L-Amino acid; Spermidine; gamma-L-Glutamyl-L-cysteine; Spermine; RX; Cys-Gly; Cadaverine; 5-Oxoproline; Trypanothione; R-S-Glutathione; Trypanothione disulfide; Bis-gamma-glutamylcystine; (5-L-Glutamyl)-L-amino acid; Dehydroascorbate; S-Substituted L-cysteine; S-Substituted N-acetyl-L-cysteine; R-S-Cysteinylglycine; Glutathionylspermidine; Glutathionylspermine; Bis(glutathionyl)spermine; Bis(glutathionyl)spermine disulfide; Aminopropylcadaverine; Glutathionylaminopropylcadaverine; Homotrypanothione; Homotrypanothione disulfide; Tryparedoxin; Tryparedoxin disulfide

This pathway is Glutathione metabolism - Sideroxydans lithotrophicus.
KEGG pathway slt00480
Class: Metabolism > Metabolism of other amino acids

Related pathways:
  Arginine biosynthesis; Alanine, aspartate and glutamate metabolism; Cysteine and methionine metabolism
